A KEGG organism pathway
Organism: Carassius gibelio (silver crucian carp) (Eukaryotes > Animals > Fishes > Cypriniformes) (part 2 of 2)
Genes are placed on KEGG's reference pathway by orthology. The organism may not use every step.

[Genes]
* 128015911: rho-related GTP-binding protein RhoA-D-like [K04513]
* rhocb (128018604): rho-related GTP-binding protein RhoA-D [K04513]
* 128018605: rho-related GTP-binding protein RhoA-B-like [K04513]
* 128018866: rho-related GTP-binding protein RhoA-A isoform X1 [K04513]
* 127951065: rho-associated protein kinase 1-like isoform X1 [K04514; EC 2.7.11.39]
* 128024786: rho-associated protein kinase 1-like isoform X1 [K04514; EC 2.7.11.39]
* 128020920: presenilin-2-like isoform X1 [K04522; EC 3.4.23.-]
* 127946868: cadherin EGF LAG seven-pass G-type receptor 1-like [K04600]
* celsr1a (127956935): cadherin EGF LAG seven-pass G-type receptor 1 isoform X1 [K04600]
* 127972522: cadherin EGF LAG seven-pass G-type receptor 1-like isoform X1 [K04600]
* celsr1b (128014001): cadherin EGF LAG seven-pass G-type receptor 1 [K04600]
* celsr2 (127943235): cadherin EGF LAG seven-pass G-type receptor 2 [K04601]
* celsr3 (127963545): cadherin EGF LAG seven-pass G-type receptor 3 isoform X1 [K04602]
* 128018572: cadherin EGF LAG seven-pass G-type receptor 3-like isoform X1 [K04602]
* 127938370: NF-kappa-B inhibitor alpha-like [K04734]
* 127976184: NF-kappa-B inhibitor alpha-like [K04734]
* nfkbiaa (127984497): nuclear factor of kappa light polypeptide gene enhancer in B-cells inhibitor, alpha a [K04734]
* nfkbiab (128031754): nuclear factor of kappa light polypeptide gene enhancer in B-cells inhibitor, alpha b [K04734]
* 127962241: transcription factor p65-like [K04735]
* 128017485: transcription factor p65-like [K04735]
* 127946327: voltage-gated sodium channel type V alpha [K04838]
* scn12aa (127951544): voltage-gated sodium channel type V alpha [K04838]
* scn5lab (128013502): voltage-gated sodium channel type V alpha [K04838]
* scn1bb (127935124): voltage-gated sodium channel type I beta [K04845]
* 127975507: voltage-gated sodium channel type I beta [K04845]
* 127978632: voltage-gated sodium channel type I beta [K04845]
* scn1ba (128030427): voltage-gated sodium channel type I beta [K04845]
* si:ch211-225p5.8 (128030428): sodium channel subunit beta-1 [K04845]
* 128028799: voltage-gated sodium channel type II beta [K04846]
* 127958898: voltage-gated sodium channel type IV beta [K04848]
* scn4ba (127972621): voltage-gated sodium channel type IV beta [K04848]
* scn4bb (128004050): voltage-gated sodium channel type IV beta [K04848]
* 128028797: voltage-gated sodium channel type IV beta [K04848]
* 127969164: receptor tyrosine-protein kinase erbB-2-like [K05083; EC 2.7.10.1]
* erbb2 (128024945): receptor tyrosine-protein kinase erbB-2 [K05083; EC 2.7.10.1]
* 127934765: insulin-like growth factor 1 receptor isoform X1 [K05087; EC 2.7.10.1]
* 127961315: insulin-like growth factor 1 receptor isoform X1 [K05087; EC 2.7.10.1]
* igf1ra (127977570): insulin-like growth factor 1a receptor isoform X1 [K05087; EC 2.7.10.1]
* 128017328: insulin-like growth factor 1 receptor isoform X1 [K05087; EC 2.7.10.1]
* 127971200: platelet-derived growth factor receptor beta [K05089; EC 2.7.10.1]
* 128027781: platelet-derived growth factor receptor beta [K05089; EC 2.7.10.1]
* flt4 (127970911): FMS-like tyrosine kinase 4 [K05097; EC 2.7.10.1]
* 128026919: FMS-like tyrosine kinase 4 [K05097; EC 2.7.10.1]
* 127938590: kinase insert domain protein receptor [K05098; EC 2.7.10.1]
* 127938716: kinase insert domain protein receptor [K05098; EC 2.7.10.1]
* kdr (127983683): kinase insert domain protein receptor [K05098; EC 2.7.10.1]
* 127947065: proto-oncogene tyrosine-protein kinase Met [K05099; EC 2.7.10.1]
* 128014220: proto-oncogene tyrosine-protein kinase Met [K05099; EC 2.7.10.1]
* ryk (128015555): RYK receptor-like tyrosine kinase [K05128; EC 2.7.10.1]
* gabra6b (127941307): gamma-aminobutyric acid receptor subunit alpha-6 [K05175]
* 127971015: gamma-aminobutyric acid receptor subunit alpha-2-like [K05175]
* 127985358: gamma-aminobutyric acid receptor subunit alpha-1-like isoform X1 [K05175]
* 127985414: gamma-aminobutyric acid receptor subunit alpha-6-like [K05175]
* 128027382: gamma-aminobutyric acid receptor subunit alpha-4-like isoform X1 [K05175]
* 128027686: gamma-aminobutyric acid receptor subunit alpha-6-like [K05175]
* 127971520: gamma-aminobutyric acid receptor subunit beta-2-like isoform X1 [K05181]
* gabrd (127963164): gamma-aminobutyric acid receptor subunit delta [K05184]
* 128026341: gamma-aminobutyric acid receptor subunit gamma-1-like [K05186]
* 128027052: gamma-aminobutyric acid receptor subunit pi-like [K05189]
* 127975809: gamma-aminobutyric acid receptor subunit rho-1-like [K05190]
* 127945058: arginine-glutamic acid dipeptide repeats protein-like isoform X1 [K05628]
* 127959537: arginine-glutamic acid dipeptide repeats protein-like isoform X1 [K05628]
* 128011120: arginine-glutamic acid dipeptide repeats protein-like isoform X1 [K05628]
* 128015763: arginine-glutamic acid dipeptide repeats protein-like isoform X1 [K05628]
* 127961419: B-cadherin-like isoform X1 [K05689]
* cdh31 (127961420): B-cadherin [K05689]
* 128016583: B-cadherin-like isoform X1 [K05689]
* 127971064: catenin alpha-1-like [K05691]
* actb1 (127948615): actin, cytoplasmic 1 [K05692]
* 127952022: actin, cytoplasmic 1 [K05692]
* actb2 (127953834): actin, cytoplasmic 2 [K05692]
* 127986574: actin, cytoplasmic 1 isoform X1 [K05692]
* actn1 (127970110): alpha-actinin-1 isoform X1 [K05699]
* 127972946: alpha-actinin-4-like isoform X1 [K05699]
* 128026019: alpha-actinin-1 isoform X1 [K05699]
* 128029062: alpha-actinin-4 isoform X1 [K05699]
* 127968804: vinculin-like isoform X1 [K05700]
* vcla (127970313): vinculin a isoform X1 [K05700]
* 128025539: vinculin-like [K05700]
* 128026209: vinculin-like isoform X1 [K05700]
* 127935309: focal adhesion kinase 1-like isoform X1 [K05725; EC 2.7.10.2]
* ptk2ab (127974942): focal adhesion kinase 1 isoform X1 [K05725; EC 2.7.10.2]
* 127979075: focal adhesion kinase 1-like isoform X1 [K05725; EC 2.7.10.2]
* 128031034: focal adhesion kinase 1-like isoform X1 [K05725; EC 2.7.10.2]
* 127941786: guanine nucleotide exchange factor VAV2-like isoform X1 [K05730]
* 127949420: proto-oncogene vav-like isoform X1 [K05730]
* 128015706: cytoplasmic FMR1-interacting protein 1 homolog [K05749]
* 128016171: abl interactor 2-like isoform X1 [K05751]
* brk1 (127967852): probable protein BRICK1 [K05752]
* 128022148: probable protein BRICK1 [K05752]
* wasf1 (127984018): actin-binding protein WASF1 isoform X1 [K05753]
* 127938957: actin-related protein 2/3 complex subunit 5-A-like [K05754]
* 127941772: actin-related protein 2/3 complex subunit 3-B-like [K05756]
* 127938895: focal adhesion kinase 2 [K05871; EC 2.7.10.2]
* 127976309: focal adhesion kinase 2 [K05871; EC 2.7.10.2]
* ptk2bb (127983888): focal adhesion kinase 2 [K05871; EC 2.7.10.2]
* 128031808: focal adhesion kinase 2 [K05871; EC 2.7.10.2]
* 128028997: gamma-secretase subunit PEN-2-like [K06170]
* ncstn (127938419): nicastrin [K06171]
* 127933422: serine/threonine-protein phosphatase PP1-beta catalytic subunit-like [K06269; EC 3.1.3.16]
* 127949238: serine/threonine-protein phosphatase alpha-2 isoform-like [K06269; EC 3.1.3.16]
* 127953668: serine/threonine-protein phosphatase alpha-2 isoform [K06269; EC 3.1.3.16]
* ppp1cc (127958453): serine/threonine-protein phosphatase PP1-gamma catalytic subunit B [K06269; EC 3.1.3.16]
* 127962352: serine/threonine-protein phosphatase PP1-beta catalytic subunit [K06269; EC 3.1.3.16]
* 127966576: serine/threonine-protein phosphatase alpha-2 isoform-like [K06269; EC 3.1.3.16]
* 127976372: serine/threonine-protein phosphatase PP1-beta catalytic subunit-like [K06269; EC 3.1.3.16]
* 128014916: serine/threonine-protein phosphatase PP1-gamma catalytic subunit B-like [K06269; EC 3.1.3.16]
* 128017591: serine/threonine-protein phosphatase PP1-beta catalytic subunit-like [K06269; EC 3.1.3.16]
* ppp1cab (128024914): protein phosphatase 1, catalytic subunit, alpha isozyme b [K06269; EC 3.1.3.16]
* 127934480: vasodilator-stimulated phosphoprotein-like isoform X1 [K06274]
* vaspa (127965880): vasodilator stimulated phosphoprotein a isoform X1 [K06274]
* vaspb (127977484): vasodilator-stimulated phosphoprotein isoform X1 [K06274]
* 128020915: vasodilator-stimulated phosphoprotein-like [K06274]
* ywhae2 (127962037): tyrosine 3-monooxygenase/tryptophan 5-monooxygenase activation protein, epsilon polypeptide 2 isoform X1 [K06630]
* ywhae1 (127972666): tyrosine 3-monooxygenase/tryptophan 5-monooxygenase activation protein, epsilon polypeptide 1 isoform X1 [K06630]
* 128016433: 14-3-3 protein epsilon-like [K06630]
* 128029202: 14-3-3 protein epsilon-like [K06630]
* 127942156: MOB kinase activator 1B-like isoform X1 [K06685]
* mob1a (127957229): MOB kinase activator 1A [K06685]
* 127947390: disintegrin and metalloproteinase domain-containing protein 10 [K06704; EC 3.4.24.81]
* adam10a (127961248): disintegrin and metalloproteinase domain-containing protein 10 [K06704; EC 3.4.24.81]
* si:ch1073-396h14.1 (127987059): disintegrin and metalloproteinase domain-containing protein 10 [K06704; EC 3.4.24.81]
* 128014654: disintegrin and metalloproteinase domain-containing protein 10 [K06704; EC 3.4.24.81]
* 128016971: disintegrin and metalloproteinase domain-containing protein 10 [K06704; EC 3.4.24.81]
* 127938492: cadherin-2-like [K06736]
* zmp:0000000625 (127950437): cadherin-2 [K06736]
* 127984103: cadherin-2 [K06736]
* 128029240: cadherin-7-like [K06799]
* 128016718: cadherin-11-like [K06803]
* cdh12a (127951152): cadherin-12a [K06804]
* 127933837: cadherin-13-like [K06808]
* 127977809: cadherin-13-like isoform X1 [K06808]
* cdh15 (127961973): cadherin-15 [K06809]
* 128030631: cadherin-17-like [K06811]
* cdh23 (127970454): cadherin 23 [K06813]
* ikbkb (127963498): inhibitor of nuclear factor kappa-B kinase subunit beta [K07209; EC 2.7.11.10]
* 128019162: inhibitor of nuclear factor kappa-B kinase subunit beta [K07209; EC 2.7.11.10]
* 127945040: inhibitor of nuclear factor kappa-B kinase subunit gamma [K07210]
* 128012000: inhibitor of nuclear factor kappa-B kinase subunit gamma [K07210]
* 127939026: gap junction alpha-1 protein-like [K07372]
* 127975994: gap junction alpha-1 protein-like [K07372]
* 127984328: gap junction alpha-1 protein [K07372]
* 128031356: gap junction alpha-1 protein-like [K07372]
* 127937978: desmoglein-2-like [K07597]
* 127938890: desmocollin-3-like isoform X1 [K07601]
* 127984234: desmocollin-2-like [K07601]
* 127935465: keratin, type I cytoskeletal 13-like [K07604]
* 127935467: keratin, type I cytoskeletal 13-like isoform X1 [K07604]
* 127935470: keratin, type I cytoskeletal 13-like isoform X1 [K07604]
* 127935472: keratin, type I cytoskeletal 13-like [K07604]
* 127943071: keratin, type I cytoskeletal 19-like [K07604]
* 127944684: keratin, type I cytoskeletal 18 [K07604]
* krt1-c5 (127958295): keratin, type 1, gene c5 [K07604]
* 127960255: keratin, type I cytoskeletal 18-like [K07604]
* 127966633: keratin, type I cytoskeletal 18-like [K07604]
* 127968040: keratin, type I cytoskeletal 19-like [K07604]
* krt95 (127968043): keratin 95 [K07604]
* 127968049: keratin, type I cytoskeletal 50 kDa [K07604]
* 127968050: keratin, type I cytoskeletal 13-like [K07604]
* 127968052: keratin, type I cytoskeletal 19-like isoform X1 [K07604]
* 127968054: keratin, type I cytoskeletal 19-like isoform X1 [K07604]
* 127968055: keratin, type I cytoskeletal 15-like [K07604]
* krt1-19e (127978532): keratin type 1 c19e isoform X1 [K07604]
* 127978533: keratin, type I cytoskeletal 13-like [K07604]
* 127978617: keratin, type I cytoskeletal 50 kDa-like [K07604]
* 127978913: keratin, type I cytoskeletal 50 kDa-like [K07604]
* 127978914: keratin, type I cytoskeletal 13-like isoform X1 [K07604]
* 127978915: keratin, type I cytoskeletal 50 kDa-like [K07604]
* 127988231: keratin, type I cytoskeletal 19-like isoform X1 [K07604]
* 127997189: keratin, type I cytoskeletal 18-like [K07604]
* krt18a.1 (128011823): keratin, type I cytoskeletal 18 [K07604]
* 128015734: keratin, type I cytoskeletal 18-like [K07604]
* 128021418: keratin, type I cytoskeletal 18-like [K07604]
* 128022473: keratin, type I cytoskeletal 13-like [K07604]
* krt15 (128022474): keratin, type I cytoskeletal 15 [K07604]
* krt94 (128022475): keratin 94 [K07604]
* 128022478: keratin, type I cytoskeletal 19-like [K07604]
* krt99 (128022480): keratin 99 [K07604]
* krt98 (128022834): keratin 98 [K07604]
* 127942848: keratin, type II cytoskeletal cochleal-like [K07605]
* 127944581: intermediate filament protein ON3 [K07605]
* 127945046: intermediate filament protein ON3-like [K07605]
* 127959249: intermediate filament protein ON3-like [K07605]
* 127959914: keratin, type II cytoskeletal 8-like [K07605]
* 127988151: keratin, type II cytoskeletal 8-like [K07605]
* krt8 (128011342): keratin, type II cytoskeletal 8 [K07605]
* krt5 (128011343): keratin, type II cytoskeletal 5 [K07605]
* 128015733: intermediate filament protein ON3-like [K07605]
* 127936189: vimentin A2-like [K07606]
* 127941489: vimentin-like [K07606]
* 127946615: vimentin beta [K07606]
* viml (127951610): vimentin like [K07606]
* 127986307: vimentin-like [K07606]
* vim (128013458): vimentin [K07606]
* kras (127947063): GTPase KRas isoform X1 [K07827]
* 127952884: GTPase HRas-like [K07827]
* 127963616: GTPase NRas-like [K07828]
* 128018924: GTPase NRas [K07828]
* 127950188: ras-related protein R-Ras-like [K07830]
* 127953823: ras-related protein R-Ras-like [K07830]
* 127961493: ras-related protein R-Ras2 [K07830]
* 128017033: ras-related protein R-Ras2 [K07830]
* mrasb (127943389): ras-related protein M-Ras [K07831]
* 127951139: ras-related C3 botulinum toxin substrate 3-like [K07861]
* 127968722: ras-related C3 botulinum toxin substrate 1-like isoform X1 [K07861]
* lats2 (127965079): serine/threonine-protein kinase LATS2 [K08791; EC 2.7.11.1]
* 127945165: transcriptional enhancer factor TEF-5-like isoform X1 [K09448]
* 127947040: transcriptional enhancer factor TEF-1-like [K09448]
* tead3b (127959941): TEA domain family member 3 b isoform X1 [K09448]
* 127961682: transcriptional enhancer factor TEF-1 isoform X1 [K09448]
* 128011971: transcriptional enhancer factor TEF-5-like isoform X1 [K09448]
* tead1a (128014152): transcriptional enhancer factor TEF-1a [K09448]
* 128014693: transcriptional enhancer factor TEF-3-like isoform X1 [K09448]
* 128016012: transcriptional enhancer factor TEF-5-like isoform X1 [K09448]
* 128016516: transcriptional enhancer factor TEF-1-like isoform X1 [K09448]
* 127935460: junction plakoglobin-like [K10056]
* 127968037: junction plakoglobin-like [K10056]
* 127971210: junction plakoglobin-like [K10056]
* 127979502: junction plakoglobin-like [K10056]
* 128022470: junction plakoglobin-like [K10056]
* 127935268: unconventional myosin-Ig-like [K10356]
* myo1hb (127957366): unconventional myosin-Ih [K10356]
* myo1ca (127958139): unconventional myosin-Ic isoform X1 [K10356]
* myo1ea (127961595): unconventional myosin-Ie isoform X1 [K10356]
* 127963910: unconventional myosin-If-like [K10356]
* myo1b (127964765): unconventional myosin-Ib isoform X1 [K10356]
* myo1d (127969526): unconventional myosin-Id [K10356]
* myo1cb (127972182): myosin Ic, paralog b isoform X1 [K10356]
* 127974988: unconventional myosin-Ie-like [K10356]
* 127979118: unconventional myosin-Ig-like [K10356]
* 128007198: unconventional myosin-Ih-like [K10356]
* myo1ha (128013189): LOW QUALITY PROTEIN: unconventional myosin-Ih [K10356]
* 128016964: unconventional myosin-Ie-like isoform X1 [K10356]
* 128018760: unconventional myosin-If-like [K10356]
* 128019533: unconventional myosin-Ib-like isoform X1 [K10356]
* 128029160: unconventional myosin-Ic-like isoform X1 [K10356]
* 128030476: unconventional myosin-Ie-like [K10356]
* myo7aa (127934332): myosin VIIAa [K10359]
* myo7ab (127942343): unconventional myosin-VIIa [K10359]
* 127985376: unconventional myosin-VIIa-like [K10359]
* 127933575: formin-1-like isoform X1 [K10367]
* fmn1 (127984545): formin [K10367]
* 127938481: desmoplakin-like isoform X1 [K10381]
* dspa (127951013): desmoplakin isoform X1 [K10381]
* 127984031: desmoplakin-like isoform X1 [K10381]
* 128024612: desmoplakin-like isoform X1 [K10381]
* 128016013: plakophilin-1-like [K10387]
* 127966289: erbin-like isoform X1 [K12796]
* 128021501: erbin-like isoform X1 [K12796]
* 127935490: protein phosphatase 1 regulatory subunit 1B-like [K15494]
* 127979696: protein phosphatase 1 regulatory subunit 1B-like isoform X1 [K15494]
* 127935427: 14-3-3 protein beta/alpha-A-like [K16197]
* 127938252: 14-3-3 protein beta/alpha-1-like [K16197]
* ywhaba (127959464): 14-3-3 protein beta/alpha-A [K16197]
* 127963284: 14-3-3 protein beta/alpha-B-like [K16197]
* 127975083: 14-3-3 protein zeta-like [K16197]
* 127975914: 14-3-3 protein zeta-like [K16197]
* ywhaz (127978952): 14-3-3 protein zeta/delta [K16197]
* 127983612: 14-3-3 protein zeta-like [K16197]
* 128015970: 14-3-3 protein beta/alpha-A-like [K16197]
* ywhabb (128018328): 14-3-3 protein beta/alpha-B [K16197]
* 128030695: 14-3-3 protein beta/alpha-A-like [K16197]
* 128031762: 14-3-3 protein zeta/delta-like [K16197]
* ywhag1 (127957813): 14-3-3 protein gamma-1 [K16198]
* ywhah (127966170): 14-3-3 protein eta [K16198]
* ywhag2 (127972515): 14-3-3 protein gamma-B [K16198]
* 128014873: 14-3-3 protein gamma-1-like [K16198]
* 128021356: 14-3-3 protein gamma-like [K16198]
* 128029363: 14-3-3 protein gamma-1 [K16198]
* 127966758: protocadherin alpha-C2-like isoform X1 [K16493]
* 127971204: protocadherin alpha-C2-like isoform X1 [K16493]
* 128021270: protocadherin alpha-C2-like [K16493]
* 128027753: protocadherin alpha-C2-like isoform X1 [K16493]
* 127948680: protocadherin-7-like [K16498]
* 127959591: protocadherin-9 isoform X1 [K16498]
* pcdh7b (127962332): protocadherin-7b isoform X1 [K16498]
* pcdh1a (127966881): protocadherin-1 [K16498]
* 127968346: protocadherin-20-like [K16498]
* 127969882: protocadherin-7-like isoform X1 [K16498]
* 127971144: protocadherin-20-like [K16498]
* 127971146: protocadherin-11 X-linked-like [K16498]
* pcdh1b (127971304): protocadherin-1 isoform X1 [K16498]
* 127971387: protocadherin-11 X-linked-like isoform X1 [K16498]
* 128015219: protocadherin-9-like [K16498]
* 128016626: protocadherin-7-like isoform X1 [K16498]
* 128021281: protocadherin-1-like [K16498]
* 128022008: protocadherin-20-like [K16498]
* 128026942: protocadherin-20-like [K16498]
* 128026944: protocadherin-11 X-linked-like isoform X1 [K16498]
* 128027449: protocadherin-1-like isoform X1 [K16498]
* pcdh8.1 (127964295): protocadherin-8 [K16499]
* pcdh19 (127971697): protocadherin-19 isoform X1 [K16499]
* 127971911: protocadherin-10-like isoform X1 [K16499]
* 127974380: protocadherin-18-like isoform X1 [K16499]
* 127974627: protocadherin-10-like isoform X1 [K16499]
* 128020253: protocadherin-8-like [K16499]
* 128022194: protocadherin-17-like [K16499]
* 128026929: protocadherin-12-like [K16499]
* 128027468: protocadherin-19-like isoform X1 [K16499]
* 128027492: protocadherin-10-like isoform X1 [K16499]
* 127948646: protocadherin Fat 1-like isoform X1 [K16506]
* 127966674: protocadherin Fat 3-like [K16506]
* fat1a (127966777): protocadherin Fat 1a isoform X1 [K16506]
* 127971679: protocadherin Fat 2-like [K16506]
* fat1b (127971901): protocadherin Fat 1 [K16506]
* fat3a (127972907): protocadherin Fat 3a isoform X1 [K16506]
* 128021197: protocadherin Fat 3-like [K16506]
* 128027320: protocadherin Fat 2-like [K16506]
* 128029021: protocadherin Fat 3-like isoform X1 [K16506]
* wtip (127934315): Wilms tumor protein 1-interacting protein homolog isoform X1 [K16682]
* ajuba (127962708): LIM domain-containing protein ajuba [K16682]
* limd1a (127974849): LIM domain-containing protein 1 isoform X1 [K16682]
* 127977665: Wilms tumor protein 1-interacting protein homolog [K16682]
* 128017136: LIM domain-containing protein ajuba-like [K16682]
* 128030885: LIM domain-containing protein 1-like [K16682]
* 127986386: merlin-like [K16684]
* wwc1 (127985694): protein KIBRA [K16685]
* yap1 (127934311): transcriptional coactivator YAP1 isoform X1 [K16687]
* 127977589: transcriptional coactivator YAP1-like isoform X1 [K16687]
* wwtr1 (127987932): WW domain-containing transcription regulator protein 1 isoform X1 [K16820]
* actr2a (127949019): actin-related protein 2-A [K17260]
* actr2b (127970180): actin-related protein 2-B [K17260]
* zgc:101810 (128017424): actin-related protein 2-B [K17260]
* 128020822: actin-related protein 2-A [K17260]
* 128026510: actin-related protein 2-B-like [K17260]
* 127938668: rho-associated protein kinase 2-like [K17388; EC 2.7.11.39]
* 127970146: rho-associated protein kinase 2-like [K17388; EC 2.7.11.39]
* rock2b (127984506): rho-associated protein kinase 2b isoform X1 [K17388; EC 2.7.11.39]
* 128026094: rho-associated protein kinase 2-like isoform X1 [K17388; EC 2.7.11.39]
* 127933865: actin-related protein 3-like [K18584]
* 127964996: actin-related protein 3-like [K18584]
* actr3b (128013687): actin-related protein 3B [K18584]
* 128020040: actin-related protein 3 [K18584]
* 128021572: actin-related protein 3-like [K18584]
* ankrd6b (127938671): ankyrin repeat domain-containing protein 6b isoform X1 [K21435]
* ankrd6a (127976027): ankyrin repeat domain-containing protein 6 [K21435]
* 127968812: pre-mRNA splicing regulator USH1G-like [K21878]
* 127944534: transmembrane channel-like protein 6 [K21988]
* tmc5 (127948564): transmembrane channel-like protein 5 isoform X1 [K21988]
* 127951809: transmembrane channel-like protein 5 isoform X1 [K21988]
* tmc6a (127953128): transmembrane channel-like protein 6 [K21988]
* tmc1 (127957289): transmembrane channel-like protein 1 [K21988]
* tmc2b (127957290): transmembrane channel-like protein 2-B isoform X1 [K21988]
* 127961843: transmembrane channel-like protein 3 [K21988]
* 127968560: transmembrane channel-like protein 6 [K21988]
* tmc8 (127968561): transmembrane channel-like protein 7 [K21988]
* 127974753: transmembrane channel-like protein 7 [K21988]
* tmc2a (127993548): transmembrane channel-like protein 2-A [K21988]
* 128017535: transmembrane channel-like protein 3 [K21988]
* 128018360: transmembrane channel-like protein 7 isoform X1 [K21988]
* 128021941: transmembrane channel-like protein 6 isoform X1 [K21988]
* 128021942: transmembrane channel-like protein 7 [K21988]
* 128030573: transmembrane channel-like protein 7 [K21988]
* lhfpl2a (127942097): LHFPL tetraspan subfamily member 2a protein [K23893]
* 127956624: LHFPL tetraspan subfamily member 3 protein-like [K23893]
* 127958775: LHFPL tetraspan subfamily member 2a protein-like [K23893]
* 127960142: LHFPL tetraspan subfamily member 3 protein-like [K23893]
* lhfpl6 (127966888): LHFPL tetraspan subfamily member 6 protein [K23893]
* 127972580: LHFPL tetraspan subfamily member 6 protein isoform X1 [K23893]
* lhfpl3 (127973192): LHFPL tetraspan subfamily member 3 protein [K23893]
* 127998680: LHFPL tetraspan subfamily member 2a protein-like [K23893]
* lhfpl4a (128015474): LHFPL tetraspan subfamily member 4 protein [K23893]
* lhfpl5b (128018139): LHFPL tetraspan subfamily member 5b [K23893]
* lhfpl4b (128018971): LHFPL tetraspan subfamily member 3 protein [K23893]
* 128021099: LHFPL tetraspan subfamily member 6 protein-like [K23893]
* 128022601: LHFPL tetraspan subfamily member 5 protein-like [K23893]
* tmie (127951399): transmembrane inner ear expressed protein [K23907]
* 128023137: transmembrane inner ear expressed protein-like isoform X1 [K23907]

Name of this pathway: Cadherin signaling - Carassius gibelio (silver crucian carp)
KEGG pathway cgib04519
